Organism: Mucilaginibacter ginkgonis. Proteins placed by automatic annotation (unreviewed entries).

Member: lipid IVA 3-deoxy-D-manno-octulosonic acid transferase (EC 2.4.99.12). Genes: GO620_010380 (A0A6I4I0F2)
  lipid IVA (E. coli) + CMP-3-deoxy-beta-D-manno-octulosonate = alpha-Kdo-(2->6)-lipid IVA (E. coli) + CMP + H(+) [RHEA:28066]

Pathway: LPS core biosynthesis (bacterial outer membrane biogenesis) in Mucilaginibacter ginkgonis.
